1,4-dihydroxy-2-naphthoate biosynthesis in Mangrovibacterium diazotrophicum

Class: Quinol/quinone metabolism. Proteins placed by automatic annotation (unreviewed entries).

Sub-pathway: 1,4-dihydroxy-2-naphthoate from chorismate
Step 2 of 7: 2-succinyl-5-enolpyruvyl-6-hydroxy-3-cyclohexene-1-carboxylic-acid synthase (EC 2.2.1.9). Genes: menD (BC643_2272, A0A419W8V6)
  isochorismate + 2-oxoglutarate + H(+) = 5-enolpyruvoyl-6-hydroxy-2-succinyl-cyclohex-3-ene-1-carboxylate + CO2 [RHEA:25593]
Step 6 of 7: 1,4-dihydroxy-2-naphthoyl-CoA synthase (EC 4.1.3.36). Genes: menB (BC643_2273, A0A419W902)
  2-succinylbenzoyl-CoA + H(+) = 1,4-dihydroxy-2-naphthoyl-CoA + H2O [RHEA:26562]
